IMP biosynthesis via de novo pathway in Sphingomonas melonis

Class: Purine metabolism. Proteins placed by automatic annotation (unreviewed entries).

Sub-pathway: IMP from 5-formamido-1-(5-phospho-D-ribosyl)imidazole-4-carboxamide
Step 1 of 1: IMP cyclohydrolase (EC 3.5.4.10); phosphoribosylaminoimidazolecarboxamide formyltransferase (EC 2.1.2.3). Genes: purH (HD841_000375, A0A7Y9FM16)
  IMP + H2O = 5-formamido-1-(5-phospho-D-ribosyl)imidazole-4-carboxamide [RHEA:18445]
  (6R)-10-formyltetrahydrofolate + 5-amino-1-(5-phospho-beta-D-ribosyl)imidazole-4-carboxamide = 5-formamido-1-(5-phospho-D-ribosyl)imidazole-4-carboxamide + (6S)-5,6,7,8-tetrahydrofolate [RHEA:22192]

Sub-pathway: N(1)-(5-phospho-D-ribosyl)glycinamide from 5-phospho-alpha-D-ribose 1-diphosphate
Step 1 of 2: amidophosphoribosyltransferase (EC 2.4.2.14). Genes: purF (HD841_001797, A0A7Y9K1K3)
  5-phospho-beta-D-ribosylamine + L-glutamate + diphosphate = 5-phospho-alpha-D-ribose 1-diphosphate + L-glutamine + H2O [RHEA:14905]
Step 2 of 2: phosphoribosylamine--glycine ligase (EC 6.3.4.13). Genes: purD (HD841_000291, A0A7Y9FKD8)
  5-phospho-beta-D-ribosylamine + glycine + ATP = N(1)-(5-phospho-beta-D-ribosyl)glycinamide + ADP + phosphate + H(+) [RHEA:17453]

Sub-pathway: N(2)-formyl-N(1)-(5-phospho-D-ribosyl)glycinamide from N(1)-(5-phospho-D-ribosyl)glycinamide (10-formyl THF route)
Step 1 of 1: phosphoribosylglycinamide formyltransferase 1 (EC 2.1.2.2). Genes: purN (HD841_001432, A0A7Y9FMB8)
  N(1)-(5-phospho-beta-D-ribosyl)glycinamide + (6R)-10-formyltetrahydrofolate = N(2)-formyl-N(1)-(5-phospho-beta-D-ribosyl)glycinamide + (6S)-5,6,7,8-tetrahydrofolate + H(+) [RHEA:15053]

Sub-pathway: 5-amino-1-(5-phospho-D-ribosyl)imidazole from N(2)-formyl-N(1)-(5-phospho-D-ribosyl)glycinamide
Step 1 of 2: phosphoribosylformylglycinamidine synthase (EC 6.3.5.3). Genes: purS (HD841_001132, A0A7Y9FL74), purL (HD841_003276, A0A7Y9FQI9)
  N(2)-formyl-N(1)-(5-phospho-beta-D-ribosyl)glycinamide + L-glutamine + ATP + H2O = 2-formamido-N(1)-(5-O-phospho-beta-D-ribosyl)acetamidine + L-glutamate + ADP + phosphate + H(+) [RHEA:17129]
Step 1 of 2: phosphoribosylformylglycinamidine synthase (EC 6.3.5.3); glutaminase (EC 3.5.1.2). Genes: purQ (HD841_001131, A0A7Y9FM08)
  N(2)-formyl-N(1)-(5-phospho-beta-D-ribosyl)glycinamide + L-glutamine + ATP + H2O = 2-formamido-N(1)-(5-O-phospho-beta-D-ribosyl)acetamidine + L-glutamate + ADP + phosphate + H(+) [RHEA:17129]
  L-glutamine + H2O = L-glutamate + NH4(+) [RHEA:15889]
Step 2 of 2: phosphoribosylformylglycinamidine cyclo-ligase (EC 6.3.3.1). Genes: purM (HD841_001433, A0A7Y9FM24)
  2-formamido-N(1)-(5-O-phospho-beta-D-ribosyl)acetamidine + ATP = 5-amino-1-(5-phospho-beta-D-ribosyl)imidazole + ADP + phosphate + H(+) [RHEA:23032]

Sub-pathway: 5-amino-1-(5-phospho-D-ribosyl)imidazole-4-carboxylate from 5-amino-1-(5-phospho-D-ribosyl)imidazole (N5-CAIR route)
Step 1 of 2: 5-(carboxyamino)imidazole ribonucleotide synthase (EC 6.3.4.18). Genes: purK (HD841_000301, A0A7Y9K046)
  5-amino-1-(5-phospho-beta-D-ribosyl)imidazole + hydrogencarbonate + ATP = 5-carboxyamino-1-(5-phospho-D-ribosyl)imidazole + ADP + phosphate + 2 H(+) [RHEA:19317]
Step 2 of 2: 5-(carboxyamino)imidazole ribonucleotide mutase (EC 5.4.99.18). Genes: purE (HD841_000302, A0A7Y9JZ78)
  5-carboxyamino-1-(5-phospho-D-ribosyl)imidazole + H(+) = 5-amino-1-(5-phospho-D-ribosyl)imidazole-4-carboxylate [RHEA:13193]

Sub-pathway: 5-amino-1-(5-phospho-D-ribosyl)imidazole-4-carboxamide from 5-amino-1-(5-phospho-D-ribosyl)imidazole-4-carboxylate
Step 1 of 2: phosphoribosylaminoimidazolesuccinocarboxamide synthase (EC 6.3.2.6). Genes: purC (HD841_001133, A0A7Y9FLA1)
  5-amino-1-(5-phospho-D-ribosyl)imidazole-4-carboxylate + L-aspartate + ATP = (2S)-2-[5-amino-1-(5-phospho-beta-D-ribosyl)imidazole-4-carboxamido]succinate + ADP + phosphate + 2 H(+) [RHEA:22628]
Step 2 of 2: adenylosuccinate lyase (EC 4.3.2.2). Genes: HD841_001313 (A0A7Y9FLM1)
  (2S)-2-[5-amino-1-(5-phospho-beta-D-ribosyl)imidazole-4-carboxamido]succinate = 5-amino-1-(5-phospho-beta-D-ribosyl)imidazole-4-carboxamide + fumarate [RHEA:23920]
  N(6)-(1,2-dicarboxyethyl)-AMP = fumarate + AMP [RHEA:16853]
